Organism: Aspergillus nidulans FGSC A4. Proteins placed by automatic annotation (unreviewed entries).

Member: acyl-CoA oxidase (EC 1.3.3.6). Genes: ANIA_06752 (Q5AY78)
  a 2,3-saturated acyl-CoA + O2 = a (2E)-enoyl-CoA + H2O2 [RHEA:38959]

Pathway: peroxisomal fatty acid beta-oxidation (lipid metabolism) in Aspergillus nidulans FGSC A4.
